L-phenylalanine biosynthesis in Sulfitobacter alexandrii

Class: Amino-acid biosynthesis. Proteins placed by automatic annotation (unreviewed entries).

Sub-pathway: phenylpyruvate from prephenate
Step 1 of 1: prephenate dehydratase (EC 4.2.1.51). Genes: BOO69_15700 (A0A1J0WK27)
  prephenate + H(+) = 3-phenylpyruvate + CO2 + H2O [RHEA:21648]
